A KEGG organism pathway
Organism: Pseudomonas rhizosphaerae (Prokaryotes > Bacteria > other Gammaproteobacteria > Pseudomonas)
Genes are placed on KEGG's reference pathway by orthology. The organism may not use every step.

[Interactions and regulation (reference wiring, genes placed by orthology)]
* Sulfate/Thiosulfate is linked to the complex of LT40_15605 [cysA] + LT40_15610 [cysW] + LT40_15615 [cysU] + LT40_02660 [cysP] (relation type not given).
* Orthophosphate is linked to the complex of LT40_10860 [pstB]/LT40_16640 [pstB] + LT40_10865 [pstA]/LT40_16635 [pstA] + LT40_10870 [pstC]/LT40_16630 [pstC] + LT40_10875 [pstS]/LT40_16625 [pstS] (relation type not given).
* Nitrate/Nitrite/Cyanate is linked to the complex of LT40_07455 [nrtC] + LT40_07460 [nrtB] + LT40_07465 [nrtA] (relation type not given).
* L-Lysine/L-Arginine/L-Ornithine is linked to the complex of LT40_05290 [hisQ] + LT40_05285 [hisM] + LT40_05275 [hisP] (relation type not given).
* Orthophosphoric monoester is linked to the complex of LT40_06475 [phnC] + LT40_06465 [phnE]/LT40_06470 [phnE] + LT40_06480 [phnD] (relation type not given).
* L-Histidine is linked to the complex of LT40_05275 [hisP] + LT40_05290 [hisQ] + LT40_05285 [hisM] + LT40_05295 [hisJ] (relation type not given).
* Taurine is linked to the complex of LT40_17255 [tauC] + tauA (relation type not given).
* Alkanesulfonate is linked to the complex of ssuB group (ssuB, LT40_05165 [ssuB], LT40_10245 [ssuB], LT40_12615 [ssuB]) + ssuC/LT40_10250 [ssuC]/LT40_12610 [ssuC] + LT40_05140 [ssuA] group (LT40_05140 [ssuA], LT40_05200 [ssuA], LT40_10255 [ssuA], LT40_10690 [ssuA], LT40_12605 [ssuA], LT40_14335 [ssuA], LT40_15415 [ssuA], LT40_17285 [ssuA]) (relation type not given).
* L-Glutamate/L-Aspartate is linked to the complex of LT40_01205 [gltL] + LT40_01215 [gltJ] + LT40_01210 [gltK] + LT40_01220 [gltI] (relation type not given).
* Fe3+ is linked to the complex of LT40_05365 [afuC]/LT40_19295 [afuC] + LT40_14030 [afuB]/LT40_17235 [afuB]/LT40_19300 [afuB] + LT40_14025 [afuA]/LT40_17230 [afuA]/LT40_19310 [afuA] (relation type not given).
* Molybdate is linked to the complex of LT40_11045 [modC] + LT40_11040 [modB] + LT40_11035 [modA]/LT40_19345 [modA] (relation type not given).
* L-Cystine is linked to the complex of LT40_17385 [tcyC] + LT40_17390 [tcyB] + LT40_17395 [tcyA] (relation type not given).
* L-Amino acid is linked to the complex of glnQ + LT40_03115 [aapM] + LT40_03110 [aapQ] + LT40_03105 [aapJ] (relation type not given).
* Putrescine is linked to the complex of LT40_17340 [potI] + LT40_17330 [potG] + LT40_03045 [potF]/LT40_17320 [potF]/LT40_17325 [potF] + LT40_17335 [potH] (relation type not given).
* L-Arginine/L-Ornithine is linked to the complex of LT40_01080 [aotP] + LT40_01070 [aotQ] + LT40_01075 [aotM] + LT40_01065 [aotJ] (relation type not given).
* Maltose/Maltodextrin is linked to LT40_09580 [malK]/LT40_03285 [msmX] (relation type not given).
* Betaine/Choline/L-Proline is linked to the complex of LT40_07200 [proV]/LT40_17715 [proV] + LT40_07205 [proW]/LT40_14655 [proW]/LT40_17720 [proW] + proX group (proX, LT40_02865 [proX], LT40_05225 [proX], LT40_14660 [proX], LT40_16195 [proX], LT40_17725 [proX], LT40_17765 [proX]) (relation type not given).
* Betaine/Choline/L-Proline is linked to the complex of LT40_03015 [opuA] + LT40_03020 [opuBD]/LT40_03030 [opuBD] + LT40_03025 [opuC] (relation type not given).
* Galactose oligosaccharide/Cyclomaltodextrin/Maltodextrin is linked to LT40_09580 [malK]/LT40_03285 [msmX] (relation type not given).
* Hydroxyproline is linked to the complex of LT40_08310 [lhpP] + LT40_08300 [lhpM] + glnQ + LT40_08295 [lhpN] (relation type not given).
* L-Lysine/L-Arginine/L-Ornithine is linked to the complex of LT40_15205 [putative lysine/arginine/ornithine/histidine/octopine transport system permease protein] + LT40_15195 [putative lysine/arginine/ornithine/histidine/octopine transport system ATP-binding protein] + LT40_15210 [putative lysine/arginine/ornithine/histidine/octopine transport system permease protein] + LT40_15200 [putative lysine/arginine/ornithine/histidine/octopine transport system substrate-binding protein] (relation type not given).
* L-Valine/L-Leucine/L-Isoleucine is linked to the complex of LT40_00275 [livG]/LT40_00865 [livF]/LT40_13920 [livF] + livG/LT40_00275 [livG]/LT40_13925 [livG] + livM/LT40_00275 [livG]/LT40_13930 [livM] + LT40_00280 [livH]/LT40_00880 [livH]/LT40_13935 [livH] + LT40_00285 [livK] group (LT40_00285 [livK], LT40_00885 [livK], LT40_01620 [livK], LT40_13940 [livK]) (relation type not given).
* Melibiose/Raffinose/Isomaltotriose is linked to LT40_03285 [msmX] (relation type not given).
* Mannitol/D-Sorbitol is linked to the complex of LT40_09580 [malK]/LT40_03285 [msmX] + LT40_09585 [smoG] + LT40_09590 [smoF] + LT40_09595 [smoE]/LT40_10810 [smoE] (relation type not given).
* D-Methionine is linked to the complex of LT40_15565 [metN]/LT40_16005 [metN] + LT40_15570 [metI]/LT40_16010 [metI] + LT40_15560 [metQ]/LT40_15590 [metQ]/LT40_16015 [metQ] (relation type not given).
* Urea is linked to the complex of LT40_01630 [urtE]/LT40_13815 [urtE] + LT40_01635 [urtD]/LT40_13810 [urtD] + LT40_01640 [urtC]/LT40_13805 [urtC] + LT40_01645 [urtB]/LT40_13800 [urtB] + LT40_01650 [urtA]/LT40_13795 [urtA] (relation type not given).
* Sucrose/Maltose/alpha,alpha-Trehalose is linked to LT40_03285 [msmX] (relation type not given).
* Dipeptide/Heme/5-Aminolevulinate is linked to the complex of LT40_03635 [dppF] + dppD + LT40_03645 [dppC] + LT40_03650 [dppB] + LT40_03655 [dppA] group (LT40_03655 [dppA], LT40_03665 [dppA], LT40_03670 [dppA], LT40_03675 [dppA], LT40_16815 [dppA]) (relation type not given).
* alpha,alpha-Trehalose/Maltose is linked to LT40_09580 [malK] (relation type not given).
* Cellobiose is linked to LT40_03285 [msmX] (relation type not given).
* alpha-1,5-L-Arabinobiose/alpha-1,5-L-Arabinotriose/alpha-1,5-L-Arabinotetraose is linked to LT40_03285 [msmX] (relation type not given).
* Chitobiose is linked to LT40_03285 [msmX] (relation type not given).
* Phospholipid is linked to the complex of LT40_03860 [mlaF] + LT40_03865 [mlaE] + LT40_03875 [mlaC] + LT40_03870 [mlaD] + LT40_03880 [mlaB] (relation type not given).
* D-Glucose/D-Mannose is linked to the complex of LT40_03285 [msmX] + LT40_03280 [gtsC] + LT40_03275 [gtsB] + LT40_03270 [gtsA] (relation type not given).
* Adenosine/Inosine/Uridine is linked to the complex of LT40_19375 [bmpA] + LT40_19360 [nupC] + LT40_19370 [nupA] + LT40_19365 [nupB] (relation type not given).
* L-Arabinose is linked to the complex of araG + LT40_10020 [araH] + LT40_10010 [araF] (relation type not given).
* AI-2/D-Ribose/D-Xylose is linked to the complex of LT40_07560 [rbsA] + LT40_07565 [rbsC] + LT40_07555 [rbsB] (relation type not given).
* Glycerol is linked to the complex of LT40_02070 [glpS] + LT40_02085 [glpQ] + LT40_02080 [glpP] + LT40_02095 [glpV] + LT40_02075 [glpT] (relation type not given).

[Genes]
* LT40_02660: thiosulfate transporter subunit [K02048]
* LT40_15620: ABC transporter permease [K23163]
* LT40_15615: sulfate ABC transporter permease [K02046]
* LT40_15610: sulfate ABC transporter permease [K02047]
* LT40_15605: sulfate ABC transporter ATP-binding protein [K02045; EC 7.3.2.3]
* LT40_07465: bicarbonate-binding protein [K15576]
* LT40_07460: bicarbonate ABC transporter permease [K15577]
* LT40_07455: nitrate ABC transporter ATP-binding protein [K15578; EC 7.3.2.4]
* tauA (LT40_17265): taurine ABC transporter substrate-binding protein [K15551]
* LT40_17255: taurine ABC transporter permease [K15552]
* LT40_05140: ABC transporter substrate-binding protein [K15553]
* LT40_05200: ABC transporter substrate-binding protein [K15553]
* LT40_10255: sulfonate ABC transporter substrate-binding protein [K15553]
* LT40_10690: sulfonate ABC transporter substrate-binding protein [K15553]
* LT40_12605: sulfonate ABC transporter substrate-binding protein [K15553]
* LT40_14335: hypothetical protein [K15553]
* LT40_15415: nitrate ABC transporter substrate-binding protein [K15553]
* LT40_17285: ABC transporter substrate-binding protein [K15553]
* LT40_10250: ABC transporter permease [K15554]
* LT40_12610: ABC transporter permease [K15554]
* ssuC (LT40_17295): alkanesulfonate transporter permease subunit [K15554]
* LT40_05165: sulfonate ABC transporter ATP-binding protein [K15555; EC 7.6.2.14]
* LT40_10245: sulfonate ABC transporter ATP-binding protein [K15555; EC 7.6.2.14]
* LT40_12615: sulfonate ABC transporter ATP-binding protein [K15555; EC 7.6.2.14]
* ssuB (LT40_17300): aliphatic sulfonates transport ATP-binding subunit [K15555; EC 7.6.2.14]
* LT40_11035: molybdate ABC transporter substrate-binding protein [K02020]
* LT40_19345: molybdenum ABC transporter substrate-binding protein [K02020]
* LT40_11040: molybdenum ABC transporter permease [K02018]
* LT40_11045: molybdenum ABC transporter ATP-binding protein [K02017; EC 7.3.2.5]
* LT40_14025: iron ABC transporter substrate-binding protein [K02012]
* LT40_17230: iron ABC transporter substrate-binding protein [K02012]
* LT40_19310: phosphonate ABC transporter substrate-binding protein [K02012]
* LT40_14030: iron ABC transporter permease [K02011]
* LT40_17235: iron ABC transporter permease [K02011]
* LT40_19300: phosphonate ABC transporter permease [K02011]
* LT40_05365: iron ABC transporter ATP-binding protein [K02010; EC 7.2.2.7]
* LT40_19295: sulfate ABC transporter ATP-binding protein [K02010; EC 7.2.2.7]
* LT40_03045: spermidine/putrescine ABC transporter substrate-binding protein [K11073]
* LT40_17320: spermidine/putrescine ABC transporter substrate-binding protein [K11073]
* LT40_17325: ABC transporter substrate-binding protein [K11073]
* LT40_17340: spermidine/putrescine ABC transporter permease [K11074]
* LT40_17335: spermidine/putrescine ABC transporter permease [K11075]
* LT40_17330: transporter [K11076; EC 7.6.2.16]
* LT40_02865: ABC transporter substrate-binding protein [K02002]
* LT40_05225: glycine/betaine ABC transporter substrate-binding protein [K02002]
* proX (LT40_07210): glycine/betaine ABC transporter substrate-binding protein [K02002]
* LT40_14660: histidine ABC transporter substrate-binding protein [K02002]
* LT40_16195: glycine/betaine ABC transporter substrate-binding protein [K02002]
* LT40_17725: glycine/betaine ABC transporter substrate-binding protein [K02002]
* LT40_17765: glycine/betaine ABC transporter substrate-binding protein [K02002]
* LT40_07205: glycine/betaine ABC transporter permease [K02001]
* LT40_14655: ABC transporter permease [K02001]
* LT40_17720: ABC transporter permease [K02001]
* LT40_07200: glycine/betaine ABC transporter ATP-binding protein [K02000; EC 7.6.2.9]
* LT40_17715: ABC transporter ATP-binding protein [K02000; EC 7.6.2.9]
* LT40_03025: glycine/betaine ABC transporter substrate-binding protein [K05845]
* LT40_03020: choline ABC transporter permease [K05846]
* LT40_03030: glycine/betaine ABC transporter permease [K05846]
* LT40_03015: glycine/betaine ABC transporter ATP-binding protein [K05847; EC 7.6.2.9]
* LT40_09580: ABC transporter ATP-binding protein [K10111; EC 7.5.2.-]
* LT40_03285: sugar ABC transporter ATPase [K10112; EC 7.5.2.-]
* LT40_09595: sugar ABC transporter substrate-binding protein [K10227]
* LT40_10810: sugar ABC transporter substrate-binding protein [K10227]
* LT40_09590: sugar ABC transporter permease [K10228]
* LT40_09585: mannitol ABC transporter permease [K10229]
* LT40_03875: toluene tolerance protein [K07323]
* LT40_03870: organic solvent ABC transporter substrate-binding protein [K02067]
* LT40_03865: ABC transporter permease [K02066]
* LT40_03880: anti-sigma factor antagonist [K07122]
* LT40_03860: ABC transporter ATP-binding protein [K02065]
* LT40_19375: bis(5'-nucleosyl)-tetraphosphatase [K07335]
* LT40_19365: ABC transporter permease [K23535]
* LT40_19360: ABC transporter permease [K23536]
* LT40_19370: ABC transporter ATP-binding protein [K23537]
* LT40_03270: sugar ABC transporter substrate-binding protein [K17315]
* LT40_03275: sugar ABC transporter permease [K17316]
* LT40_03280: sugar ABC transporter permease [K17317]
* LT40_07555: LacI family transcriptional regulator [K10439]
* LT40_07565: ABC transporter permease [K10440]
* LT40_07560: sugar ABC transporter ATPase [K10441; EC 7.5.2.7]
* LT40_07580: ribose pyranase [K06726; EC 5.4.99.62]
* LT40_10010: sugar ABC transporter substrate-binding protein [K10537]
* LT40_10020: arabinose ABC transporter permease [K10538]
* araG (LT40_10015): L-arabinose transporter ATP-binding protein [K10539; EC 7.5.2.12]
* LT40_02095: ABC transporter substrate-binding protein [K17321]
* LT40_02080: ABC transporter permease [K17322]
* LT40_02085: sugar ABC transporter permease [K17323]
* LT40_02070: ABC transporter ATP-binding protein [K17324]
* LT40_02075: ABC transporter ATP-binding protein [K17325]
* LT40_10875: phosphate ABC transporter substrate-binding protein [K02040]
* LT40_16625: phosphate-binding protein [K02040]
* LT40_10870: phosphate ABC transporter permease [K02037]
* LT40_16630: phosphate ABC transporter permease [K02037]
* LT40_10865: phosphate ABC transporter permease [K02038]
* LT40_16635: phosphate ABC transporter permease [K02038]
* LT40_10860: phosphate import ATP-binding protein PstB [K02036; EC 7.3.2.1]
* LT40_16640: phosphate ABC transporter ATP-binding protein [K02036; EC 7.3.2.1]
* LT40_06480: phosphonate ABC transporter substrate-binding protein [K02044]
* LT40_06465: phosphonate ABC transporter permease [K02042]
* LT40_06470: ABC transporter permease [K02042]
* LT40_06475: phosphonate ABC transporter [K02041; EC 7.3.2.2]
* LT40_05285: amino acid ABC transporter permease [K10015]
* LT40_05290: amino acid ABC transporter permease [K10016]
* LT40_05275: amino acid transporter [K10017; EC 7.4.2.1]
* LT40_05295: ABC transporter substrate-binding protein [K10014]
* LT40_01220: ABC transporter [K10001]
* LT40_01210: amino acid ABC transporter permease [K10002]
* LT40_01215: amino acid ABC transporter permease [K10003]
* LT40_01205: amino acid ABC transporter ATP-binding protein [K10004; EC 7.4.2.1]
* LT40_03105: amino acid ABC transporter substrate-binding protein [K09969]
* LT40_03110: amino acid ABC transporter permease [K09970]
* LT40_03115: amino acid ABC transporter permease [K09971]
* glnQ (LT40_03120): glutamine ABC transporter ATP-binding protein [K09972; EC 7.4.2.1]
* LT40_17395: cystine transporter subunit [K02424]
* LT40_17390: amino acid ABC transporter permease [K10009]
* LT40_17385: amino acid ABC transporter ATP-binding protein [K10010; EC 7.4.2.1]
* LT40_01065: ABC transporter substrate-binding protein [K10022]
* LT40_01075: amino acid ABC transporter permease [K10023]
* LT40_01070: ABC transporter [K10024]
* LT40_01080: amino acid transporter [K10025; EC 7.4.2.1]
* LT40_15200: amino acid ABC transporter [K23055]
* LT40_15205: ABC transporter permease [K23056]
* LT40_15210: ABC transporter permease [K23057]
* LT40_15195: amino acid transporter [K23058; EC 7.4.2.1]
* LT40_08310: amino acid ABC transporter substrate-binding protein [K23061]
* LT40_08300: ABC transporter permease [K23062]
* LT40_08295: amino acid ABC transporter [K23063]
* glnQ (LT40_08290): glutamine ABC transporter ATP-binding protein [K23064; EC 7.4.2.1]
* LT40_00285: ethanolamine utilization protein EutN [K01999]
* LT40_00885: leucine ABC transporter substrate-binding protein [K01999]
* LT40_01620: amino acid ABC transporter substrate-binding protein [K01999]
* LT40_13940: amino acid ABC transporter substrate-binding protein [K01999]
* LT40_00280: ABC transporter permease [K01997]
* LT40_00880: branched-chain amino acid transporter permease subunit LivH [K01997]
* LT40_13935: branched-chain amino acid transporter permease subunit LivH [K01997]
* LT40_00275: ABC transporter [K01995, K01996, K01998]
* livM (LT40_00875): leucine/isoleucine/valine transporter permease subunit [K01998]
* LT40_13930: branched-chain amino acid ABC transporter permease [K01998]
* livG (LT40_00870): leucine/isoleucine/valine transporter ATP-binding subunit [K01995]
* LT40_13925: ABC transporter [K01995]
* LT40_00865: ABC transporter ATP-binding protein [K01996]
* LT40_13920: ABC transporter ATP-binding protein [K01996]
* LT40_15560: methionine ABC transporter substrate-binding protein [K02073]
* LT40_15590: methionine ABC transporter substrate-binding protein [K02073]
* LT40_16015: methionine ABC transporter substrate-binding protein [K02073]
* LT40_15570: ABC transporter permease [K02072]
* LT40_16010: metal ABC transporter permease [K02072]
* LT40_15565: ABC transporter [K02071]
* LT40_16005: methionine ABC transporter ATP-binding protein [K02071]
* LT40_01650: urea ABC transporter [K11959]
* LT40_13795: branched-chain amino acid ABC transporter substrate-binding protein [K11959]
* LT40_01645: urea ABC transporter [K11960]
* LT40_13800: urea ABC transporter permease [K11960]
* LT40_01640: urea ABC transporter [K11961]
* LT40_13805: amino acid ABC transporter permease [K11961]
* LT40_01635: urea ABC transporter [K11962]
* LT40_13810: urea ABC transporter ATP-binding protein [K11962]
* LT40_01630: urea ABC transporter ATP-binding protein [K11963]
* LT40_13815: urea ABC transporter ATP-binding protein [K11963]
* LT40_03655: peptide ABC transporter substrate-binding protein [K12368]
* LT40_03665: peptide ABC transporter substrate-binding protein [K12368]
* LT40_03670: peptide ABC transporter substrate-binding protein [K12368]
* LT40_03675: peptide ABC transporter substrate-binding protein [K12368]
* LT40_16815: peptide ABC transporter substrate-binding protein [K12368]
* LT40_03650: peptide ABC transporter permease [K12369]
* LT40_03645: peptide transporter [K12370]
* dppD (LT40_03640): peptide ABC transporter ATP-binding protein [K12371]
* LT40_03635: peptide ABC transporter ATP-binding protein [K12372]
* LT40_02175: hypothetical protein [K13893]

[Compounds on the reference map, across all species]
Orthophosphate; L-Glutamate; D-Glucose; Heme; Manganese; Glycine; Zinc cation; L-Alanine; L-Lysine; L-Aspartate; Glutathione; Sulfate; L-Arginine; L-Glutamine; L-Serine; Copper; L-Ornithine; L-Phenylalanine; Urea; Nitrite; Sucrose; sn-Glycerol 3-phosphate; D-Fructose; Oligopeptide; Dipeptide; Choline; Glycerol; Biotin; D-Ribose; L-Leucine; Putrescine; L-Histidine; myo-Inositol; N-Acetyl-D-glucosamine; L-Proline; L-Amino acid; D-Mannose; Cobalt ion; D-Xylose; L-Valine; Cellobiose; L-Threonine; Maltose; Adenosine; Lactose; Nitrate; Taurine; Riboflavin; L-Arabinose; HCO3-; Nickel; Inosine; Uridine; Spermidine; Thiosulfate; Deoxyguanosine; D-Galacturonate; Lipopolysaccharide; Thiamine; Xylitol; Guanosine; Mannitol; L-Isoleucine; 5-Aminolevulinate; Pectate; Cytidine; Carnitine; L-Cystine; Raffinose; Erythritol; Deoxyuridine; Deoxyadenosine; Betaine; D-Sorbitol; D-Methionine; Phospholipid; Deoxycytidine; Choline sulfate; Cyclomaltodextrin; alpha,alpha-Trehalose; Orthophosphoric monoester; Hydroxyproline; Inositol 1-phosphate; 4-Trimethylammoniobutanoate; 4-Amino-5-hydroxymethyl-2-methylpyrimidine; Sodium cation; Cyanate; D-Allose; Phthalate; Xylobiose; Bacitracin; Chitobiose; Nopaline; D-Rhamnose; Xanthosine; Lipoprotein; Maltotriose; Maltodextrin; Oleandomycin; Isomaltotriose; Digalacturonate; 2-Aminoethylphosphonate; Galactose oligosaccharide; Methyl beta-D-galactoside; (E)-4-(Trimethylammonio)but-2-enoate; Octopine; Ciprofloxacin; Melibiose; Deoxyinosine; Vitamin B12; Fe(III)hydroxamate; Fe(III)dicitrate; Fe-enterobactin; Molybdate; Norfloxacin; Capsular polysaccharide; Lipo-oligosaccharide; Teichoic acid; Hemine; Sparfloxacin; Moxifloxacin; Polymyxin B; Colistin sulfate; Fe2+; Fe3+; Alkanesulfonate; Coelichelin; AI-2; Mannopine; Nickel(2+); N-Formyl-4-amino-5-aminomethyl-2-methylpyrimidine; alpha-1,5-L-Arabinobiose; alpha-1,5-L-Arabinotriose; alpha-1,5-L-Arabinotetraose; Aldotetraouronic acid; Tungstate; D-Galactofuranose; S-Methyl-L-cysteine; Maltotetraose

The pathway described above: ABC transporters - Pseudomonas rhizosphaerae
KEGG pathway prh02010
Class: Environmental Information Processing > Membrane transport

The ATP-binding cassette (ABC) transporters form one of the largest known protein families, and are widespread in bacteria, archaea, and eukaryotes. They couple ATP hydrolysis to active transport of a wide variety of substrates such as ions, sugars, lipids, sterols, peptides, proteins, and drugs. The structure of a prokaryotic ABC transporter usually consists of three components; typically two integral membrane proteins each having six transmembrane segments, two peripheral proteins that bind and hydrolyze ATP, and a periplasmic (or lipoprotein) substrate-binding protein. Many of the genes for the three components form operons as in fact observed in many bacterial and archaeal genomes. On the other hand, in a typical eukaryotic ABC transporter, the membrane spanning protein and the ATP-binding protein are fused, forming a multi-domain protein with the membrane-spanning domain (MSD) and the nucleotide-binding domain (NBD).
